# Carbapenem biosynthesis - Permianibacter aggregans
KEGG pathway pagr00332
Organism: Permianibacter aggregans (Prokaryotes > Bacteria > other Gammaproteobacteria > Permianibacter)
Genes are placed on KEGG's reference pathway by orthology. The organism may not use every step.
Class: Metabolism > Biosynthesis of other secondary metabolites

Reactions:
- L-Glutamate => L-Glutamyl 5-phosphate. ATP + L-Glutamate <=> ADP + L-Glutamyl 5-phosphate (R00239, EC 2.7.2.11). Catalysed by glutamate 5-kinase: proB (E2H98_02290).
- L-Glutamyl 5-phosphate => L-Glutamate 5-semialdehyde. L-Glutamate 5-semialdehyde + Orthophosphate + NADP+ <=> L-Glutamyl 5-phosphate + NADPH + H+ (R03313, EC 1.2.1.41). Catalysed by glutamate-5-semialdehyde dehydrogenase: E2H98_02295.
